# Mismatch repair - Dietzia cinnamea
KEGG pathway dcd03430
Organism: Dietzia cinnamea (Prokaryotes > Bacteria > Actinomycetota > Dietzia)
Derived from the reference map by orthology, which does not show that the pathway is active here.
Only part of this genome's gene assignments is listed here.
Class: Genetic Information Processing > Replication and repair

[Genes]
* ligA (VYL96_09360): DNA ligase (NAD+) [K01972; EC 6.5.1.2]
* dnaE (VYL96_06405): DNA polymerase III subunit alpha [K02337; EC 2.7.7.7]
* dnaN (VYL96_00010): DNA polymerase III subunit beta [K02338; EC 2.7.7.7]
* VYL96_06155: DEDD exonuclease domain-containing protein [K02342; EC 2.7.7.7]
* xseA (VYL96_10185): exodeoxyribonuclease VII large subunit [K03601; EC 3.1.11.6]
